Organism: Staphylococcus shinii. Proteins placed by automatic annotation (unreviewed entries).

Other members. Genes: lspA (BU112_06985, A0A418IFL9)

Pathway: lipoprotein biosynthesis (signal peptide cleavage) (protein modification) in Staphylococcus shinii.
